L-isoleucine biosynthesis in Tenacibaculum singaporense

Class: Amino-acid biosynthesis. Proteins placed by automatic annotation (unreviewed entries).

Sub-pathway: 2-oxobutanoate from L-threonine
Step 1 of 1: threonine ammonia-lyase (EC 4.3.1.19). Genes: ilvA (D6T69_11110, A0A3S8R8D2)
  L-threonine = 2-oxobutanoate + NH4(+) [RHEA:22108]

Sub-pathway: L-isoleucine from 2-oxobutanoate
Step 1 of 4: acetolactate synthase (EC 2.2.1.6). Genes: ilvB (D6T69_11125, A0A3Q8RNP8), ilvN (D6T69_11120, A0A3Q8RTK9)
  2 pyruvate + H(+) = (2S)-2-acetolactate + CO2 [RHEA:25249]
Step 2 of 4: ketol-acid reductoisomerase (NADP(+)) (EC 1.1.1.86); ketol-acid reductoisomerase [NAD(P)(+)] (EC 1.1.1.383). Genes: ilvC (D6T69_11115, A0A3Q8RRZ5)
  (2R)-2,3-dihydroxy-3-methylbutanoate + NADP(+) = (2S)-2-acetolactate + NADPH + H(+) [RHEA:22068]
  (2R,3R)-2,3-dihydroxy-3-methylpentanoate + NADP(+) = (S)-2-ethyl-2-hydroxy-3-oxobutanoate + NADPH + H(+) [RHEA:13493]
Step 3 of 4: dihydroxy-acid dehydratase (EC 4.2.1.9). Genes: ilvD (D6T69_11130, A0A3S8R8F8)
  (2R,3R)-2,3-dihydroxy-3-methylpentanoate = (S)-3-methyl-2-oxopentanoate + H2O [RHEA:27694]
  (2R)-2,3-dihydroxy-3-methylbutanoate = 3-methyl-2-oxobutanoate + H2O [RHEA:24809]
Step 4 of 4: branched-chain-amino-acid transaminase (EC 2.6.1.42). Genes: D6T69_15445 (A0A3S8RAR5)
  L-leucine + 2-oxoglutarate = 4-methyl-2-oxopentanoate + L-glutamate [RHEA:18321]
  L-valine + 2-oxoglutarate = 3-methyl-2-oxobutanoate + L-glutamate [RHEA:24813]
  L-isoleucine + 2-oxoglutarate = (S)-3-methyl-2-oxopentanoate + L-glutamate [RHEA:24801]
Step 4 of 4: branched-chain-amino-acid transaminase (EC 2.6.1.42). Genes: ilvE (D6T69_11135, A0A3Q8RSU7)
  L-valine + 2-oxoglutarate = 3-methyl-2-oxobutanoate + L-glutamate [RHEA:24813]
  L-isoleucine + 2-oxoglutarate = (S)-3-methyl-2-oxopentanoate + L-glutamate [RHEA:24801]
  L-leucine + 2-oxoglutarate = 4-methyl-2-oxopentanoate + L-glutamate [RHEA:18321]
